Organism: Lonicera japonica
Source: MapMan bin assignment (PLAZA 5.0)

Genes assigned to this bin (3):
- Lj9A535G48
- Lj1A1142T62
- Lj1A996T64

MapMan bin: Vesicle trafficking > post-Golgi trafficking > target membrane fusion > membrane fusion complexes > R-type SNARE longin components > SEC22-group component
Identifier: 22.3.5.1.5.3
Parent bin: Vesicle trafficking > post-Golgi trafficking > target membrane fusion > membrane fusion complexes > R-type SNARE longin components
